Organism: Solanum lycopersicum
Source: MapMan bin assignment (MapMan store resource 539)

Subgroup 1 (6):
LOC101253644, LOC101264271, LOC101262342, LOC101267312, LOC101246437, LOC101245618

Subgroup 2 (7):
- LOC101243911 (cellulose synthase-like protein D3)
- LOC101247596 (cellulose synthase-like protein D3)
- LOC101249747 (cellulose synthase-like protein D3)
- LOC101249758 (cellulose synthase-like protein D4)
- LOC101254142 (cellulose synthase-like protein D4)
- LOC101261522 (cellulose synthase-like protein D1)
- LOC101262856 (cellulose synthase-like protein D5)

MapMan bin: Cell wall organisation > hemicellulose > heteromannan > biosynthesis > mannan synthase activities
Identifier: 21.2.3.1.1
Parent bin: Cell wall organisation > hemicellulose > heteromannan > biosynthesis
Child terms with annotated genes: Cell wall organisation > hemicellulose > heteromannan > biosynthesis > mannan synthase activities > mannan synthase (CSLA) (6); Cell wall organisation > hemicellulose > heteromannan > biosynthesis > mannan synthase activities > mannan synthase (CSLD) (7)
